Protein homeostasis > ubiquitin-proteasome system > ubiquitin-fold protein conjugation > ubiquitin conjugation (ubiquitylation) > ubiquitin-ligase E3 activities > RING-domain E3 ligase activities > RING-H2-class ligase activities > ATL-subclass ligase
Solanum lycopersicum, MapMan bin assignment (PLAZA 5.0)

Identifier: 19.2.2.1.4.3.3.1
Parent bin: Protein homeostasis > ubiquitin-proteasome system > ubiquitin-fold protein conjugation > ubiquitin conjugation (ubiquitylation) > ubiquitin-ligase E3 activities > RING-domain E3 ligase activities > RING-H2-class ligase activities

Genes assigned to this bin (66):
Solyc06g150136.1, LOC101250143, LOC101261867, Solyc01g105620.4, LOC101244827, LOC101265820, Solyc11g010330.3, LOC101260171, LOC101253750, LOC101254104, Solyc05g055140.1, LOC101248283, Solyc08g076800.4, Solyc02g067680.1, LOC101262287, LOC101254466, LOC101256944, Solyc12g007320.1, LOC101252244, LOC101245506, Solyc01g095810.3, LOC101247705, LOC101258788, Solyc06g051250.1, LOC101247279,
Solyc11g073170.1, Solyc11g005280.1, LOC101251996, Solyc11g006450.3, LOC101257278, LOC101244650, Solyc06g007230.2, LOC101267385, Solyc03g005490.4, LOC101263351, Solyc01g109200.4, LOC104646781, LOC104647381, LOC101268474, LOC101251870, LOC101267557, LOC101249928, LOC101260465, LOC101251027, LOC101268152, LOC101265719, Solyc08g005110.1, LOC101245900, Solyc04g074820.3, LOC101267886,
LOC101260986, LOC101251958, Solyc01g081040.4, Solyc11g005290.1, Solyc11g066510.3, Solyc10g008080.3, LOC101264584, LOC101248916, Solyc01g095840.2, LOC101262950, LOC101260687, Solyc07g053420.4, LOC101260833, LOC104649382, LOC101250098, Solyc06g061250.3
